RNA degradation - Enterobacter cancerogenus
KEGG pathway ecan03018
Organism: Enterobacter cancerogenus (Prokaryotes > Bacteria > Enterobacteria > Enterobacter)
The steps and any description are KEGG's general ones. This genome's genes are matched to them by orthology.
Class: Genetic Information Processing > Folding, sorting and degradation

## Genes
CWI88_04360: RNA pyrophosphohydrolase [K08311; EC 3.6.1.-]
CWI88_13930: ribonuclease E [K08300; EC 3.1.26.12]
CWI88_21985: ATP-dependent RNA helicase RhlB [K03732; EC 5.6.2.7]
CWI88_04590: phosphopyruvate hydratase [K01689; EC 4.2.1.11]
pnp (CWI88_02635): polyribonucleotide nucleotidyltransferase [K00962; EC 2.7.7.8]
CWI88_15470: ATP-dependent RNA helicase RhlE [K11927; EC 5.6.2.7]
CWI88_20135: ribonuclease R [K12573; EC 3.1.13.1]
CWI88_02650: DEAD/DEAH family ATP-dependent RNA helicase [K05592; EC 5.6.2.7]
CWI88_19520: ATP-dependent DNA helicase RecQ [K03654; EC 5.6.2.4]
CWI88_21800: DNA helicase RecQ [K03654; EC 5.6.2.4]
rho (CWI88_21975): transcription termination factor Rho [K03628]
pfkA (CWI88_22285): 6-phosphofructokinase [K00850; EC 2.7.1.11]
CWI88_18855: molecular chaperone DnaK [K04043]
groL (CWI88_20335): chaperonin GroEL [K04077; EC 5.6.1.7]
CWI88_20170: RNA-binding protein Hfq [K03666]
ppk1 (CWI88_06050): polyphosphate kinase 1 [K00937; EC 2.7.4.1]
ppk2 (CWI88_11370): polyphosphate kinase 2 [K22468; EC 2.7.4.34]
CWI88_18240: polynucleotide adenylyltransferase [K00970; EC 2.7.7.19]
